L-arabinose degradation via L-ribulose in Micromonospora endophytica

Class: Carbohydrate degradation. Proteins placed by automatic annotation (unreviewed entries).

Sub-pathway: D-xylulose 5-phosphate from L-arabinose (bacterial route)
Step 1 of 3: L-arabinose isomerase (EC 5.3.1.4). Genes: araA (C1I93_19550, A0A2W2BYP1)
  beta-L-arabinopyranose = L-ribulose [RHEA:14821]
Step 2 of 3: ribulokinase (EC 2.7.1.16). Genes: araB (C1I93_19580, A0A2W2C3D9)
  D-ribulose + ATP = D-ribulose 5-phosphate + ADP + H(+) [RHEA:17601]
  L-ribulose + ATP = L-ribulose 5-phosphate + ADP + H(+) [RHEA:22072]
